Lipooligosaccharide biosynthesis in Aquella oligotrophica

Class: Bacterial outer membrane biogenesis. Proteins placed by automatic annotation (unreviewed entries).

Other members. Genes: CUN60_04590 (A0A2I7N551), CUN60_04685 (A0A2I7N5W4)
